Path2Models BMID000000142098: Styrene degradation
Organism: Mycobacterium liflandii (strain 128FXT)
4 reactions and 9 genes.
The model assigns no subsystems; reactions are grouped by the KEGG pathway of their KEGG reaction, so a group may be only a fragment of its pathway. Arrows are two-way because the pipeline did not curate directions.

reaction | equation | compartment | EC | gene rule | PMID
MNXR2959_i: Homogentisate:oxygen 1,2-oxidoreductase (decyclizing) | H(+) + 4-maleylacetoacetate <=> homogentisate + dioxygen | intracellular | 1.13.11.5 | MULP_01610 | -
MNXR706_i: 2-phenylacetamide amidohydrolase | H(+) + H2O + 2-phenylacetamide <=> H(+) + NH4(+) + phenylacetate | intracellular | 3.5.1.4 | MULP_01052 or MULP_01103 or MULP_01979 or MULP_02521 or MULP_03824 or MULP_03921 or MULP_04347 | -
MNXR55043_i: R05551 | H2O + acrylamide <=> acrylate + NH4(+) | intracellular | 3.5.1.4, 3.5.1.49 | MULP_01052 or MULP_01103 or MULP_01979 or MULP_02521 or MULP_03824 or MULP_03921 or MULP_04347 | -
MNXR9964_i: Acrylonitrile aminohydrolase | H(+) + 2 H2O + acrylonitrile <=> H(+) + acrylate + NH4(+) | intracellular | 3.5.5.1, 3.5.5.5, 3.5.5.7 | MULP_00986 | -